One subsystem of EMBL GEMs Planktothrix agardhii NIVA CYA 126 8, a genome-scale metabolic model of Planktothrix agardhii NIVA CYA 126 8: 17 reactions and 23 genes.
The model file names no subsystems; reactions are grouped by the subsystem or pathway that their identifiers have in BiGG, VMH, KEGG or MetaCyc, so a group may be only a fragment of its pathway.

- D-Erythrose 4-phosphate + H2O + Phosphoenolpyruvate -> 2-Dehydro-3-deoxy-D-arabino-heptonate 7-phosphate + Phosphate in the cytosol. 3-deoxy-D-arabino-heptulosonate 7-phosphate synthetase (EC 2.5.1.54), encoded by aroF [WP_042154958_1].
- 2-Dehydro-3-deoxy-D-arabino-heptonate 7-phosphate -> 3-Dehydroquinate + Phosphate in the cytosol. 3-dehydroquinate synthase (EC 4.2.3.4), encoded by aroB [WP_042155591_1].
- 3-Dehydroquinate -> 3-Dehydroshikimate + H2O in the cytosol. 3-dehydroquinate dehydratase, irreversible (EC 4.2.1.10), encoded by aroQ [WP_026787287_1] or eno [WP_026787537_1].
- 3-Dehydroshikimate + H+ + NADPH <-> NADP+ + Shikimate in the cytosol. Shikimate dehydrogenase (EC 1.1.1.282), encoded by WP_042153971.1.
- ATP + Shikimate -> ADP + H+ + Shikimate 5-phosphate in the cytosol. Shikimate kinase (EC 2.7.1.71), encoded by WP_081846461.1.
- Phosphoenolpyruvate + Shikimate 5-phosphate <-> 5-O-(1-Carboxyvinyl)-3-phosphoshikimate + Phosphate in the cytosol. 3-phosphoshikimate 1-carboxyvinyltransferase (EC 2.5.1.19), encoded by WP_042155786.1.
- 5-O-(1-Carboxyvinyl)-3-phosphoshikimate -> Chorismate + Phosphate in the cytosol. Chorismate synthase (EC 4.2.3.5), encoded by aroC [WP_042151333_1].
- Chorismate + L-Glutamine -> Anthranilate + L-Glutamate + H+ + Pyruvate in the cytosol. Anthranilate synthase (EC 4.1.3.27), encoded by WP_042156922.1 or (WP_042156922.1 and trpE [WP_042157634_1]).
- Anthranilate + 5-Phospho-alpha-D-ribose 1-diphosphate -> Diphosphate + N-(5-Phospho-D-ribosyl)anthranilate in the cytosol. Anthranilate phosphoribosyltransferase (EC 2.4.2.18), encoded by trpD [WP_042153214_1] or WP_042156922.1.
- N-(5-Phospho-D-ribosyl)anthranilate -> 1-(2-Carboxyphenylamino)-1-deoxy-D-ribulose 5-phosphate in the cytosol. Phosphoribosylanthranilate isomerase (irreversible) (EC 5.3.1.24), encoded by NMG88_RS00965 [WP_026787256_1].
- 1-(2-Carboxyphenylamino)-1-deoxy-D-ribulose 5-phosphate + H+ -> C'-(3-Indolyl)-glycerol 3-phosphate + CO2 + H2O in the cytosol. Indole-3-glycerol-phosphate synthase (EC 4.1.1.48), encoded by trpC [WP_042154438_1].
- C'-(3-Indolyl)-glycerol 3-phosphate + L-Serine -> Glyceraldehyde 3-phosphate + H2O + L-Tryptophan in the cytosol. Tryptophan synthase (indoleglycerol phosphate) (EC 4.2.1.20), encoded by WP_042153350.1 and WP_042157989.1.
- 2-Oxoglutarate + L-Phenylalanine <-> L-Glutamate + Phenylpyruvate in the cytosol. Phenylalanine transaminase (EC 2.6.1.9), encoded by NMG88_RS20905 [WP_026787575_1] or WP_042156120.1 or NMG88_RS20015 [WP_042156283_1] or WP_042156606.1 or WP_042157043.1.
- 2-Oxoglutarate + L-Tyrosine <-> 3-(4-Hydroxyphenyl)pyruvate + L-Glutamate in the cytosol. Tyrosine transaminase (EC 2.6.1.1, 2.6.1.5, 2.6.1.57), encoded by NMG88_RS20905 [WP_026787575_1] or WP_042156120.1 or NMG88_RS20015 [WP_042156283_1] or WP_042156606.1 or WP_042157043.1.
- Chorismate -> Prephenate in the cytosol. Chorismate mutase (EC 5.4.99.5), encoded by aroH [WP_026786505_1].
- NAD+ + Prephenate -> 3-(4-Hydroxyphenyl)pyruvate + CO2 + NADH in the cytosol. Prephenate dehydrogenase (EC 1.3.1.12), encoded by NMG88_RS11080 [WP_042155282_1].
- H+ + Prephenate -> CO2 + H2O + Phenylpyruvate in the cytosol. Prephenate dehydratase (EC 4.2.1.91), encoded by pheA [WP_042153758_1].

Genes: trpD, WP_042156922.1, trpE, aroH, aroC, aroF, aroB, aroQ, eno, trpC, NMG88_RS20905, WP_042156120.1, NMG88_RS20015, WP_042156606.1, WP_042157043.1, NMG88_RS11080, pheA, NMG88_RS00965, WP_042155786.1, WP_042153971.1, WP_081846461.1, WP_042153350.1, WP_042157989.1

Subsystem: Tyrosine, Tryptophan, and Phenylalanine Metabolism